UMP biosynthesis via salvage pathway in Bos indicus x Bos taurus

Class: Pyrimidine metabolism. Proteins placed by automatic annotation (unreviewed entries).

Sub-pathway: UMP from uridine
Step 1 of 1: uridine/cytidine kinase (EC 2.7.1.48). Genes: UCK2 (A0A4W2DLT0), UCKL1 (A0A4W2EGQ3), UCK1 (A0A4W2EL96)
  uridine + ATP = UMP + ADP + H(+) [RHEA:16825]
  cytidine + ATP = CMP + ADP + H(+) [RHEA:24674]
Step 1 of 1: uridine/cytidine kinase (EC 2.7.1.48). Genes: UCKL1 (A0A4W2CR85)
  cytidine + ATP = CMP + ADP + H(+) [RHEA:24674]
  uridine + ATP = UMP + ADP + H(+) [RHEA:16825]

Sub-pathway: uracil from uridine (phosphorylase route)
Step 1 of 1: uridine phosphorylase (EC 2.4.2.3); pyrimidine-nucleoside phosphorylase (EC 2.4.2.2). Genes: ENSBIXG00000024979.1 (A0A4W2EVG6)
  uridine + phosphate = alpha-D-ribose 1-phosphate + uracil [RHEA:24388]
Step 1 of 1: uridine phosphorylase (EC 2.4.2.3); pyrimidine-nucleoside phosphorylase (EC 2.4.2.2). Genes: UPP2 (A0A4W2DC82)
  uridine + phosphate = alpha-D-ribose 1-phosphate + uracil [RHEA:24388]
  2'-deoxyuridine + phosphate = 2-deoxy-alpha-D-ribose 1-phosphate + uracil [RHEA:22824]
